Organism: Sinosuthora webbiana. Proteins placed by automatic annotation (unreviewed entries).

Sub-pathway: serotonin from L-tryptophan
Step 1 of 2: tryptophan 5-monooxygenase (EC 1.14.16.4). Genes: Tph2 (SINWEB_R07999, A0A7K4TVT4), Tph1 (SINWEB_R08233, A0A7K4URM6)
  (6R)-L-erythro-5,6,7,8-tetrahydrobiopterin + L-tryptophan + O2 = 5-hydroxy-L-tryptophan + (4aS,6R)-4a-hydroxy-L-erythro-5,6,7,8-tetrahydrobiopterin [RHEA:16709]

Pathway: serotonin biosynthesis (aromatic compound metabolism) in Sinosuthora webbiana.
